EMBL GEMs Microbacterium mangrovi MUSC 115, a genome-scale metabolic model of Microbacterium mangrovi MUSC 115: subsystems with one or two reactions
The model file names no subsystems; reactions are grouped by the subsystem or pathway that their identifiers have in BiGG, VMH, KEGG or MetaCyc, so a group may be only a fragment of its pathway.

- 2-Oxoglutarate + H+ + Isochorismate → 2-Succinyl-6-hydroxy-2,4-cyclohexadiene-1-carboxylate + CO2 + Pyruvate in the cytosol. 2 succinyl 6 hydroxy 2 4 cyclohexadiene 1 carboxylate synthase (EC 2.2.1.9, 2.5.1.64, 4.1.1.71), encoded by WP_052226606.1.
Subsystem: Ubiquinone and other terpenoid-quinone biosynthesis

- H+ [periplasm] + 3 Hydroxyphenylacetic acid [periplasm] → H+ [cytosol] + 3 Hydroxyphenylacetic acid [cytosol]. HPA permease, encoded by WP_039398831.1.
- H+ + NADH + O2 + 3 Hydroxyphenylacetic acid → H2O + NAD+ + 3-4-Dihydroxyphenylacetate in the cytosol. HPA monooxygenase (EC 1.14.14.9), no gene assigned.
Subsystem: Aromatic Acid Breakdown

- CoA + 3-Oxoadipyl-CoA → Acetyl-CoA + Succinyl-CoA in the cytosol. 3-oxoadipyl-CoA thiolase (EC 2.3.1.174), encoded by WP_039403782.1.
Subsystem: Benzoate degradation

- 4-Aminobutanal + H2O + NADP+ → 4-Aminobutanoate + 2 H+ + NADPH in the cytosol. 4-Aminobutyraldehyde:NAD+ oxidoreductase (EC 1.2.1.3), encoded by WP_039403566.1.
Subsystem: Urea cycle and metabolism of amino groups

- N-Acetyl-D-glucosamine 6-phosphate ⇌ N-Acetyl-D-glucosamine 1-phosphate in the cytosol. Phosphoacetylglucosamine mutase (EC 5.4.2.3), encoded by WP_039395949.1.
Subsystem: Aminosugars metabolism

- ATP + CoA + Propionate (n-C3:0) → AMP + Propanoyl-CoA + Diphosphate in the cytosol. Acetyl-CoA synthase (propionate) (EC 6.2.1.17), encoded by WP_039396247.1 or WP_039401076.1 or WP_039403822.1 or WP_052226846.1.
- CoA + NAD+ + (S)-Methylmalonate semialdehyde → CO2 + NADH + Propanoyl-CoA in the cytosol. (S)-Methylmalonate semialdehyde:NAD+ oxidoreductase (CoA-propanoylating) (EC 1.2.1.27), encoded by WP_039398826.1 or WP_052226346.1.
Subsystem: Propanoate metabolism

- Acetyl phosphate + H2O → Acetate + H+ + Phosphate in the cytosol. Acylphosphatase (2) (EC 3.6.1.7), encoded by WP_039397949.1.
Subsystem: Pyruvate Met

- AMP + Inorganic triphosphate ⇌ ADP + Diphosphate in the cytosol. Adenylate kinase (Inorganic triphosphate) (EC 2.7.4.3), encoded by WP_039402988.1.
- ATP + Ammonium + UTP → ADP + CTP + 2 H+ + Phosphate in the cytosol. CTP synthase  NH3 (EC 6.3.4.2), encoded by WP_039396079.1.
Subsystem: Nucleotide Metabolism

- 5-amino-1-(5-phospho-D-ribosyl)imidazole + CO2 ⇌ 5-amino-1-(5-phospho-D-ribosyl)imidazole-4-carboxylate + H+ in the cytosol. Phosphoribosylaminoimidazole carboxylase (EC 4.1.1.21), encoded by WP_039395270.1 and WP_039395730.1.
Subsystem: IMP Biosynthesis

- Allantoin [extracellular space] + H+ [extracellular space] ⇌ Allantoin [cytosol] + H+ [cytosol]. Allantoin transport in via proton symport, encoded by WP_039395596.1.
- ATP + IDP → ADP + ITP in the cytosol. Nucleoside diphosphate kinase  ATPIDP (EC 2.7.4.6), encoded by WP_039396484.1.
Subsystem: Purine metabolism

- 2-Demethylmenaquinone 8 + S-Adenosyl-L-methionine + H+ → S-Adenosyl-L-homocysteine + Menaquinol 8 in the cytosol. S-adenosylmethione:2-demthylmenaquinone methyltransferase (menaquinone 8), encoded by WP_082008170.1.
Subsystem: Ubiquinone Biosynthesis

- 199 H2O + Amylose (n=300 repeat units, alpha-1,4-glc) → 100 D-Glucose + 100 Maltose in the extracellular space. Amylose hydrolysis by alpha-1,4-amylase, encoded by WP_082008232.1.
Subsystem: Starch metabolism

- L-Arginine + H2O → Ornithine + Urea in the cytosol. Arginase (EC 3.5.3.1), encoded by WP_039397781.1.
Subsystem: Urea cycle/amino group metabolism

- Betaine aldehyde + H2O + NAD+ → Glycine betaine + 2 H+ + NADH in the cytosol. Betaine-aldehyde dehydrogenase (EC 1.2.1.8), encoded by WP_039397593.1 or WP_039398853.1.
- Glycine + H+ + Lipoylprotein → CO2 + S Aminomethyldihydrolipoylprotein in the cytosol. Glycine-cleavage complex (EC 1.4.4.2), encoded by WP_039396941.1.
Subsystem: Glycine, serine and threonine metabolism

- Betaine aldehyde + H2O + NADP+ → Glycine betaine + 2 H+ + NADPH in the cytosol. Betaine-aldehyde dehydrogenase (EC 1.2.1.8), encoded by WP_039397593.1 or WP_039398853.1.
- H2O + Choline sulfate → Choline + H+ + Sulfate in the cytosol. CHOLINE-SULFATASE-RXN (EC 3.1.6.6), encoded by WP_039394558.1.
Subsystem: Alternate Carbon and Nitrogen source, Amines and Polyamines Metabolism

- NAD+ + R R 2 3 Butanediol ⇌ H+ + NADH + R Acetoin in the cytosol. R R  butanediol dehydrogenase (EC 1.1.1.4), encoded by WP_082008179.1.
- CO2 + H2O ⇌ H+ + Bicarbonate in the cytosol. HCO3 equilibration reaction (EC 4.2.1.1), encoded by WP_039396990.1 (can also be spontaneous).
Subsystem: Butanoate metabolism

- O2 + Catechol → 2-Hydroxymuconate semialdehyde in the cytosol. Catechol 2 3 dioxygenase (EC 1.13.11.2), encoded by WP_039399481.1.
- H2O + 2-Hydroxymuconate semialdehyde → Formate + 2 H+ + 2-Oxopent-4-enoate in the cytosol. 2 hydroxymuconic semi aldehyde (EC 3.7.1.9), encoded by WP_082007992.1.
Subsystem: Aromatic Compounds Degradation, Toluene Pathway

- 2 H2O + Cellulose (n=6 repeating units) → 3 Cellobiose in the cytosol. Celluase, no gene assigned.
Subsystem: Cellulose Metabolism

- Choline + NAD+ → Betaine aldehyde + H+ + NADH in the cytosol. Choline dehydrogenase (EC 1.1.1.1), encoded by WP_039400155.1.
Subsystem: Other Amino Acid Metabolism

- Dihydroneopterin → Glycolaldehyde + 2 Amino 4 hydroxy 6 hydroxymethyl 7 8 dihydropteridine in the cytosol. Dihydroneopterin aldolase, encoded by WP_052226810.1.
- Chorismate + Ammonium → 4-amino-4-deoxychorismate + H2O in the cytosol. PABB (EC 2.6.1.85), encoded by WP_039395896.1.
Subsystem: Folate biosynthesis

- (S)-Dihydroorotate + Menaquinone 6 ⇌ Orotate + Menaquinol 6 in the cytosol. DHORD3 (EC 1.3.3.1), encoded by WP_039400529.1.
Subsystem: UTP/CTP de novo Synthesis

- CoA + 2 H2O + 1,2-Dihydroxy-1,2-dihydrophenylacetyl-CoA → (3S)-3-Hydroxyadipyl-CoA + Acetyl-CoA + H+ + H2 in the cytosol. 1,2-Dihydroxy-1,2-dihydrophenylacetyl-CoA Hydratase/Isomerase/Ketothiolase complex, encoded by (WP_039403782.1 and WP_052226289.1 and WP_052226478.1) or (WP_039403782.1 and WP_052226478.1 and WP_082008118.1).
Subsystem: Phenylacetyl-CoA pathway

- GTP + 3 H2O → Formate + 2 H+ + Diphosphate + 2 5 Diamino 6 hydroxy 4 5 phosphoribosylamino pyrimidine in the cytosol. GTP cyclohydrolase II, encoded by WP_039395385.1.
- H+ + H2O + 2 5 Diamino 6 hydroxy 4 5 phosphoribosylamino pyrimidine → 5-Amino-6-(5'-phosphoribosylamino)uracil + Ammonium in the cytosol. Diaminohydroxyphosphoribosylaminopyrimidine deaminase, encoded by WP_039395375.1.
Subsystem: Riboflavin metabolism

- Formate + NAD+ → CO2 + NADH in the cytosol. Formate dehydrogenase (EC 1.2.1.2), encoded by WP_039397926.1 and WP_039397934.1.
Subsystem: Methane metabolism

- FMN + H+ + NADPH → NADP+ + Flavin mononucleotide reduced in the cytosol. FMN reductase  NADPH dependent, no gene assigned.
Subsystem: Membrane bioenergetics

- 5,6,7,8-Tetrahydrofolate + S Aminomethyldihydrolipoylprotein → 5,10-Methylenetetrahydrofolate + Ammonium + Dihydrolipolprotein in the cytosol. Glycine cleavage complex (EC 2.1.2.10), encoded by WP_039396945.1.
Subsystem: One carbon pool by folate

- 3 H2O + Beta-1,3/1,4-glucan (Barley, n=4, Glc beta1->3,4 Glc) → 4 D-Glucose in the cytosol. Glucan hydrolysis by beta-1,4- and beta-1,3 glucosidase, encoded by WP_039402851.1 or WP_052226869.1.
- 5 H2O + Beta-1,3/1,4-glucan (Barley, n=6, Glc beta1->3,4 Glc) → 6 D-Glucose in the cytosol. Glucan hydrolysis by beta-1,4- and beta-1,3 glucosidase, encoded by WP_039402851.1 or WP_052226869.1.
Subsystem: Glucan Metabolism

- 2 Glyoxylate + H+ → 2-Hydroxy-3-oxopropanoate + CO2 in the cytosol. Glyoxalate carboligase (EC 4.1.1.47), encoded by WP_039399050.1.
- ATP + (R)-Glycerate → 3-Phospho-D-glycerate + ADP + H+ in the cytosol. Glycerate kinase (EC 2.7.1.31), encoded by WP_039399041.1.
Subsystem: Glyoxylate Metabolism

- Glycolate + O2 → Glyoxylate + Hydrogen peroxide in the cytosol. Glycolate oxidase (EC 1.1.3.15), encoded by WP_039402634.1.
- Glyoxylate + H2O + NAD+ → 2 H+ + NADH + Oxalate in the cytosol. Glyoxylate oxidase, encoded by WP_039394762.1 or WP_039403566.1.
Subsystem: Glyoxylate and dicarboxylate metabolism

- 1124 H2O + Glycogen (n=1500 repeat units) (glc alpha 1,4/6 glc) → 750 D-Glucose + 375 Maltose in the extracellular space. Glycogen hydrolysis by samylases, encoded by WP_082008232.1.
Subsystem: Glycogen Metabolism

- 2 Reduced glutathione + Hydrogen peroxide → Oxidized glutathione + 2 H2O in the cytosol. Glutathione peridoxase (EC 1.11.1.9), encoded by WP_039396613.1 or WP_082008098.1.
Subsystem: Glutathione metabolism

- 2-Hydroxyhepta-2-4-dienedioate ⇌ 2-Oxohept-3-ene-1,7-dioate in the cytosol. 2-hydroxyhepta-2,4-diene-1,7-dioate isomerase, encoded by WP_039394769.1 or WP_039399436.1 or WP_039401872.1.
- H2O + 2-Oxohept-3-ene-1,7-dioate → 2,4-Dihydroxyhept-2-enedioate in the cytosol. 2-oxo-hept-3-ene-1,7-dioate hydratase (EC 4.2.1.-), encoded by WP_039394756.1.
Subsystem: Tyrosine metabolism

- Acetyl-CoA + 20 H+ + 7 Malonyl-CoA + 14 NADPH → 7 CO2 + 8 CoA + 6 H2O + Hexadecanoate (n-C16:0) + 14 NADP+ in the cytosol. B-ketoacyl synthetase (palmitate, n-C16:0) (EC 2.3.1.85), encoded by WP_039399210.1 and WP_039401124.1.
Subsystem: Fatty acid elongation

- Potassium [cytosol] + H+ [extracellular space] → H+ [cytosol] + Potassium [extracellular space]. Potassium transport out via proton antiport, encoded by WP_039402169.1 or WP_039402172.1 or WP_039402177.1 or WP_082008343.1.
Subsystem: Channel-type facilitator

- H2O + Laminaribiose → 2 D-Glucose in the cytosol. Laminaribiase, encoded by WP_039402851.1 or WP_052226869.1.
Subsystem: Laminarine Metabolism

- CoA + NAD+ + Propanal ⇌ H+ + NADH + Propanoyl-CoA in the cytosol. Methylmalonate-semialdehyde dehydrogenase (propanol) (EC 1.2.1.87), encoded by WP_039398826.1.
Subsystem: 1 2 Propanediol Catabolism

- CoA + Malonate semialdehyde + NAD+ → Acetyl-CoA + CO2 + NADH in the cytosol. Methylmalonate-semialdehyde dehydrogenase (malonic semialdehyde) (EC 1.2.1.27), encoded by WP_039398826.1 or WP_052226346.1.
Subsystem: Inositol Metabolism

- Maltoheptaose → Maltooligosyltrehalose in the cytosol. MOTS, encoded by WP_039401327.1.
- H2O + Maltooligosyltrehalose → Maltopentaose + Trehalose in the cytosol. MOTH, encoded by WP_039401326.1.
Subsystem: Sugar Metabolism

- ATP + Deamino-NAD+ + L-Glutamine + H2O → AMP + L-Glutamate + H+ + NAD+ + Diphosphate in the cytosol. Nicotinate-mononucleotide adenylyltransferase (EC 6.3.5.1), encoded by WP_039402812.1.
- H2O + NMN → Phosphate + N Ribosylnicotinamide C11H15N2O5 in the cytosol. Nicotinamide ribonucleotide phosphohydrolase (EC 3.1.3.5), no gene assigned.
Subsystem: NAD Metabolism

- H+ + Nicotinate + 5-Phospho-alpha-D-ribose 1-diphosphate → Nicotinate D-ribonucleotide + Diphosphate in the cytosol. NAPRTase (EC 2.4.2.11), encoded by WP_039399736.1.
Subsystem: Nicotinate and nicotinamide metabolism

- H+ + Ammonia ⇌ Ammonium in the cytosol. Ammomnium proton dissociation, spontaneous (no gene).
Subsystem: Other

- ATP + H2O → ADP + H+ + Phosphate in the cytosol. Nucleoside-triphosphatase (ATP) (EC 3.6.4.9), encoded by WP_039397839.1 or WP_039400900.1 or WP_039402618.1.
- ATP + H2O → ADP + H+ + Phosphate in the cytosol. ATP maintenance requirement (EC 3.6.1.15, 3.6.1.3, 3.6.1.5), spontaneous (no gene).
Subsystem: Biomass and maintenance functions

- H+ + Oxalate → CO2 + Formate in the cytosol. Oxalate decarboxylase (EC 4.1.1.2), no gene assigned.
Subsystem: Photorespiration/Glyoxylate Degredation

- H+ + Pyruvate + Lipoamide → CO2 + S-Acetyldihydrolipoamide in the cytosol. Pyruvate dehydrogenase (lipoamide) (EC 1.2.4.1), encoded by WP_039400618.1 or (WP_039402435.1 and WP_039403396.1).
- CoA + S-Acetyldihydrolipoamide ⇌ Acetyl-CoA + Dihydrolipoamide in the cytosol. Pyruvate dehydrogenase (dihydrolipoamide) reversible (EC 2.3.1.12), no gene assigned.
Subsystem: Gluconeogenesis

- ATP + Diphosphate → ADP + Inorganic triphosphate in the cytosol. Polyphosphate kinase, encoded by WP_039398574.1 or WP_039401982.1.
- ATP + Phosphate → ADP + Diphosphate in the cytosol. Polyphosphate kinase, encoded by WP_039398574.1.
Subsystem: Respiration

- D-4'-Phosphopantothenate + ATP + L-Cysteine → N-((R)-4-Phosphopantothenoyl)-L-cysteine + AMP + H+ + Diphosphate in the cytosol. 4'-Phosphopantothenate:L-cysteine ligase (EC 6.3.2.5), encoded by WP_039400073.1.
Subsystem: CoA Biosynthesis

- ATP [cytosol] + H2O [cytosol] + Raffinose [extracellular space] → ADP [cytosol] + H+ [cytosol] + Phosphate [cytosol] + Raffinose [cytosol]. Raffinose transport via ABC system (import), encoded by WP_039394637.1 and WP_039397192.1 and WP_039401528.1.
Subsystem: ATP-driven transport

- H2O + Raffinose → D-Fructose + Melibiose in the cytosol. Raffinose hydrolyzing enzyme (EC 3.2.1.26), encoded by WP_039400986.1 or WP_052226815.1.
Subsystem: Raffinose Metabolism

- H2O + Raffinose → D-Fructose + Melibiose in the periplasm. Raffinose hydrolase (EC 3.2.1.26), no gene assigned.
Subsystem: Alternate Carbon source

- ATP + H+ + Sulfate → Adenosine 5'-phosphosulfate + Diphosphate in the cytosol. Sulfate adenylyltransferase (EC 2.7.7.4), encoded by WP_039402580.1 and WP_039402582.1.
Subsystem: Nucleotides

- H+ [extracellular space] + D-Sorbitol [extracellular space] → H+ [cytosol] + D-Sorbitol [cytosol]. D sorbitol transport in via proton symport, no gene assigned.
Subsystem: Secondary transporters

- Fe2+ + Sirohydrochlorin 2 → 2 H+ + Siroheme in the cytosol. SHCHF2, encoded by WP_039402577.1.
Subsystem: Cofactor Metabolism

- D-Fructose 6-phosphate + UDPglucose → H+ + Sucrose 6-phosphate + UDP in the cytosol. Sucrose phosphate synthase (EC 2.4.1.14), encoded by WP_039395907.1.
Subsystem: Glycogen and sucrose metabolism

- Pyruvate + L-Serine ⇌ L-Alanine + Hydroxypyruvate in the cytosol. Serine-pyruvate aminotransferase (EC 2.6.1.51), encoded by WP_039397188.1.
Subsystem: Alanine, aspartate and glutamate metabolism

- H+ + NADPH + Succinyl-CoA ⇌ CoA + NADP+ + Succinic semialdehyde in the cytosol. Succinyl-coA reductase (NADPH) (EC 1.2.1.76), encoded by WP_039397961.1.
Subsystem: Oxidoreduction of electron transfer metabolites

- DTDP-L-rhamnose + NADP+ ⇌ DTDP-4-dehydro-6-deoxy-L-mannose + H+ + NADPH in the cytosol. DTDP-4-dehydrorhamnose reductase (EC 1.1.1.133), encoded by WP_039395245.1.
Subsystem: Lipopolysaccharide biosynthesis

- Hydrogen peroxide + Reduced thioredoxin → 2 H2O + Oxidized thioredoxin in the cytosol. Hydrogen peroxide reductase (thioredoxin) (EC 1.11.1.16), encoded by WP_039396613.1 or (WP_039397841.1 and WP_039399612.1) or (WP_039397841.1 and WP_039403595.1).
Subsystem: Cofactor and Prosthetic Group Metabolism

- 2-Oxoglutarate + L-Tryptophan ⇌ L-Glutamate + Indolepyruvate in the cytosol. Tryptophan transaminase (EC 2.6.1.27), encoded by WP_039395322.1 or WP_039399307.1.
Subsystem: Tryptophan metabolism

- H2O + UDP-N-acetyl-D-glucosamine → N-Acetyl-D-mannosamine + H+ + UDP in the cytosol. UDP-N-acetyl-D-glucosamine 2-epimerase (Hydrolysis) (EC 5.1.3.7), encoded by WP_039394356.1.
Subsystem: Aminosugar metabolism